Organism: Digitaria exilis
Source: MapMan bin assignment (PLAZA 5.0)

Genes assigned to this bin (2):
- Dexi1A01G0002390
- Dexi1B01G0002350

MapMan bin: Photosynthesis > photophosphorylation > photosystem II > assembly > assembly factor (LPA2)
Identifier: 1.1.1.3.2
Parent bin: Photosynthesis > photophosphorylation > photosystem II > assembly
